Organism: Chenopodium quinoa
Source: MapMan bin assignment (MapMan store resource 546)

Factor (2):
aur62017434-ra, aur62037820-ra

Factor (2):
aur62016029-ra aur62021234-ra

Factor (2):
aur62015206-ra, aur62017669-ra

Factor (2):
aur62039449-ra, aur62026532-ra

MapMan bin: Photosynthesis > photophosphorylation > cytochrome b6/f complex > assembly > CCB cytochrome b6 maturation system (system IV)
Identifier: 1.1.2.9.1
Parent bin: Photosynthesis > photophosphorylation > cytochrome b6/f complex > assembly
Child terms with annotated genes: Photosynthesis > photophosphorylation > cytochrome b6/f complex > assembly > CCB cytochrome b6 maturation system (system IV) > assembly factor (CCB1) (2); Photosynthesis > photophosphorylation > cytochrome b6/f complex > assembly > CCB cytochrome b6 maturation system (system IV) > assembly factor (CCB2) (2); Photosynthesis > photophosphorylation > cytochrome b6/f complex > assembly > CCB cytochrome b6 maturation system (system IV) > assembly factor (CCB3) (2); Photosynthesis > photophosphorylation > cytochrome b6/f complex > assembly > CCB cytochrome b6 maturation system (system IV) > assembly factor (CCB4) (2)
